Glycerophospholipid metabolism in Brachybacterium faecium DSM 4810

Class: Membrane lipid metabolism. Proteins placed by automatic annotation (unreviewed entries).

Member: glycerol-3-phosphate dehydrogenase [NAD(P)(+)] (EC 1.1.1.94); glycerol-3-phosphate dehydrogenase (NAD(+)) (EC 1.1.1.8). Genes: gpsA (Bfae_18510, C7MDL3), gpsA (Bfae_27910, C7MHP0)
  sn-glycerol 3-phosphate + NAD(+) = dihydroxyacetone phosphate + NADH + H(+) [RHEA:11092]
  sn-glycerol 3-phosphate + NADP(+) = dihydroxyacetone phosphate + NADPH + H(+) [RHEA:11096]
